Organism: Swaminathania salitolerans. Proteins placed by automatic annotation (unreviewed entries).

Other members. Genes: lspA (SSA02_00620, A0A511BKL3)

Pathway: lipoprotein biosynthesis (signal peptide cleavage) (protein modification) in Swaminathania salitolerans.
